Organism: Shigella boydii. Proteins placed by automatic annotation (unreviewed entries).

Member: dTDP-4-dehydrorhamnose reductase (EC 1.1.1.133). Genes: rmlD (Q3ZDS2), rmlD (G5S56_09500, Q6QQX3), qnlA (Q6UJ88)
  dTDP-beta-L-rhamnose + NADP(+) = dTDP-4-dehydro-beta-L-rhamnose + NADPH + H(+) [RHEA:21796]

Pathway: LPS O-antigen biosynthesis (bacterial outer membrane biogenesis) in Shigella boydii.
